L-alanine degradation via transaminase pathway in Nematostella vectensis

Class: Amino-acid degradation. Proteins placed by automatic annotation (unreviewed entries).

Sub-pathway: pyruvate from L-alanine
Step 1 of 1: alanine transaminase (EC 2.6.1.2). Genes: NEMVEDRAFT_v1g235651 (A7SLG7), NEMVEDRAFT_v1g236165 (A7T0S1)
  L-alanine + 2-oxoglutarate = pyruvate + L-glutamate [RHEA:19453]
